Type VI secretion system in Oryzomicrobium terrae TPP412

Genome GCF_008274805.1 (Betaproteobacteria); 12 of 25 orthologous groups present.

- TssA, Type VI secretion system cap component TssA/VasJ/EvfE, contains ImpA_N domain (COG3515): OTERR_RS14630 (WP_149426213.1, 520 aa)
- TssB, Type VI secretion system sheath component TssB/VipA/Hcp2 (COG3516): OTERR_RS14545 (WP_149426196.1, 164 aa)
- TssC, Type VI secretion system sheath component TssC/VipB (COG3517): OTERR_RS14550 (WP_149426197.1, 494 aa)
- TssD, Type VI secretion system tube protein TssD/Hcp (COG3157): OTERR_RS14555 (WP_149426198.1, 162 aa)
- TssE, Type VI secretion system baseplate component TssE (COG3518): OTERR_RS14560 (WP_149426199.1, 137 aa)
- TssF, Type VI secretion system baseplate component TssF/VasA (COG3519): OTERR_RS14565 (WP_149426200.1, 574 aa)
- TssG, Type VI secretion system baseplate component TssG (COG3520): OTERR_RS14570 (WP_223115957.1, 318 aa)
- TssI, Type VI secretion system spike component VgrG/TssI (COG3501): OTERR_RS14580 (WP_149426203.1, 895 aa)
- TssJ, Type VI secretion system outer membrane lipoprotein TssJ/VasD/EvfM/SciN (COG3521): OTERR_RS14610 (WP_187775257.1, 234 aa)
- TssK, Type VI secretion system baseplate component TssK/ImpJ/VasE (COG3522): OTERR_RS14615 (WP_149426210.1, 462 aa)
- TssL, Type VI secretion system membrane component TssL/VasF/DotU (COG3455): OTERR_RS14620 (WP_149426211.1, 230 aa)
- TssM, Type VI secretion system membrane component TssM/ImcF/VasK (COG3523): OTERR_RS14625 (WP_149426212.1, 1267 aa)
Not found in this genome: TssN (COG6047), TssO (COG6048), Fha1 (COG3456), PAAR (COG4104), TagF (COG3913), TagJ (COG4455), TagO (COG6040), Tai4 (COG6045), Tsi6 (COG6042), Tsi6 (COG6043), TsiV (COG6046), Tae4 (COG6044), VasL (COG6041)
